Organism: Mucuna pruriens. Proteins placed by automatic annotation (unreviewed entries).

Sub-pathway: GDP-L-fucose from GDP-alpha-D-mannose
Step 2 of 2: GDP-L-fucose synthase (EC 1.1.1.271). Genes: GER2 (CR513_14041, A0A371HI64)
  GDP-beta-L-fucose + NADP(+) = GDP-4-dehydro-alpha-D-rhamnose + NADPH + H(+) [RHEA:18885]

Pathway: GDP-L-fucose biosynthesis via de novo pathway (nucleotide-sugar biosynthesis) in Mucuna pruriens.
